RNA processing > organelle machinery > RNA modification > C-to-U RNA editing > PPR-type RNA editing factor activities > RNA editing factor (MEF12)
Helianthus annuus, MapMan bin assignment (PLAZA 5.0)

Identifier: 16.11.3.3.4.10
Parent bin: RNA processing > organelle machinery > RNA modification > C-to-U RNA editing > PPR-type RNA editing factor activities

Genes assigned to this bin (2):
- HanXRQChr11g0346101
- HanXRQChr11g0346121
